External stimuli response > carbon dioxide > sensing and signalling > signal transducer kinase (OST1)
Arabidopsis thaliana, MapMan bin assignment (MapMan store resource 532)

Identifier: 26.2.1.3
Parent bin: External stimuli response > carbon dioxide > sensing and signalling

Genes assigned to this bin (1):
- OST1 (Protein kinase superfamily protein)
